Tryptophan metabolism in Lachnospiraceae nov ERR171274
Subsystem of AGORA2 Lachnospiraceae nov ERR171274, a genome-scale metabolic model of Lachnospiraceae nov ERR171274, version 2.01. It holds 9 reactions and 9 genes.
Reactions are grouped by the subsystem they have in other AGORA2 strains.

1. Acetyl Coenzyme A C-Acetyltransferase (ACACT1r), EC 2.3.1.9
   2 Acetyl-CoA ⇌ Acetoacetyl-CoA + CoA  (cytoplasm)
   Genes: ERR171274.contigs.RAST.CDS.1338 or ERR171274.contigs.RAST.CDS.1411 or ERR171274.contigs.RAST.CDS.1338 or ERR171274.contigs.RAST.CDS.1411
   Rhea 21039; KEGG R00238; MetaNetX MNXR95194

2. anthranilate synthase (ANS), EC 4.1.3.27
   chorismate + L-glutamine → anthranilate + L-glutamate + H+ + Pyruvate  (cytoplasm)
   Genes: ERR171274.contigs.RAST.CDS.1157 and ERR171274.contigs.RAST.CDS.1156
   MetaNetX MNXR32743

3. anthranilate phosphoribosyltransferase (ANPRT), EC 2.4.2.18
   anthranilate + 5-Phospho-alpha-D-ribose 1-diphosphate → Diphosphate + N-(5-Phospho-D-ribosyl)anthranilate  (cytoplasm)
   Genes: ERR171274.contigs.RAST.CDS.1154
   MetaNetX MNXR68365

4. phosphoribosylanthranilate isomerase (PRAI), EC 5.3.1.24
   N-(5-Phospho-D-ribosyl)anthranilate ⇌ 1-(2-Carboxyphenylamino)-1-deoxy-D-ribulose 5-phosphate  (cytoplasm)
   Genes: ERR171274.contigs.RAST.CDS.1152
   MetaNetX MNXR4422

5. indole-3-glycerol-phosphate synthase (IGPS), EC 4.1.1.48
   1-(2-Carboxyphenylamino)-1-deoxy-D-ribulose 5-phosphate + H+ → C-(3-Indolyl)-glycerol 3-phosphate + CO2 + H2O  (cytoplasm)
   Genes: ERR171274.contigs.RAST.CDS.1153
   MetaNetX MNXR3091

6. tryptophan synthase (indoleglycerol phosphate) (TRPS1), EC 4.2.1.20
   C-(3-Indolyl)-glycerol 3-phosphate + L-serine → Glyceraldehyde 3-phosphate + H2O + L-tryptophan  (cytoplasm)
   Genes: ERR171274.contigs.RAST.CDS.1150 and ERR171274.contigs.RAST.CDS.1151
   MetaNetX MNXR7565

7. (1S,2R)-1-C-(indol-3-yl)glycerol 3-phosphate (TRPS3r), EC 4.2.1.20
   C-(3-Indolyl)-glycerol 3-phosphate ⇌ Glyceraldehyde 3-phosphate + Indole  (cytoplasm)
   Genes: ERR171274.contigs.RAST.CDS.1150 and ERR171274.contigs.RAST.CDS.1151
   MetaNetX MNXR9546

8. tryptophan synthase (indole) (TRPS2), EC 4.2.1.122, 4.2.1.20
   Indole + L-serine → H2O + L-tryptophan  (cytoplasm)
   Genes: ERR171274.contigs.RAST.CDS.1151 and ERR171274.contigs.RAST.CDS.1150

9. anthranilate synthase 2 (ANS2), EC 4.1.3.27
   chorismate + Ammonium → anthranilate + H2O + H+ + Pyruvate  (cytoplasm)
   Genes: ERR171274.contigs.RAST.CDS.1157 and ERR171274.contigs.RAST.CDS.1156
   MetaNetX MNXR81688

Genes: ERR171274.contigs.RAST.CDS.1338, ERR171274.contigs.RAST.CDS.1411, ERR171274.contigs.RAST.CDS.1154, ERR171274.contigs.RAST.CDS.1157, ERR171274.contigs.RAST.CDS.1156, ERR171274.contigs.RAST.CDS.1153, ERR171274.contigs.RAST.CDS.1152, ERR171274.contigs.RAST.CDS.1150, ERR171274.contigs.RAST.CDS.1151